One subsystem of EMBL GEMs Spiroplasma cantharicola CC 1, a genome-scale metabolic model of Spiroplasma cantharicola CC 1: 8 reactions and 4 genes.
The model file names no subsystems; reactions are grouped by the subsystem or pathway that their identifiers have in BiGG, VMH, KEGG or MetaCyc, so a group may be only a fragment of its pathway.

reaction | equation | compartment | EC | gene rule | PMID
Cystathionine b-lyase | L-Cystathionine + H2O => L-Homocysteine + Ammonium + Pyruvate | cytosol | 4.4.1.8 | WP_053945897.1 | -
Methionine synthase | 5-Methyltetrahydrofolate + L-Homocysteine => H+ + L-Methionine + 5,6,7,8-Tetrahydrofolate | cytosol | 2.1.1.13 | - | -
Methionine adenosyltransferase | ATP + H2O + L-Methionine => S-Adenosyl-L-methionine + Phosphate + Diphosphate | cytosol | 2.5.1.6 | WP_053946472.1 | -
Cytosine 5 methyltransferase | S-Adenosyl-L-methionine + Cytosine <=> S-Adenosyl-L-homocysteine + H+ + 5-Methylcytosine | cytosol | 2.1.1.37 | - | -
Methionine oxidation (spontaneous) | Hydrogen peroxide + L-Methionine => H2O + L-Methionine Sulfoxide | cytosol | - | none (spontaneous) | -
L-methionine-S-oxide reductase | L-Methionine Sulfoxide + Reduced thioredoxin => H2O + L-Methionine + Oxidized thioredoxin | cytosol | 1.8.4.14 | WP_053946219.1 or (WP_053945818.1 and WP_053946219.1) | -
Methionine oxidation 2 (spontaneous) | Hydrogen peroxide + L-Methionine => H2O + L-methionine-R-sulfoxide | cytosol | - | none (spontaneous) | -
L-methionine-R-sulfoxide reductase | L-methionine-R-sulfoxide + Reduced thioredoxin => H2O + L-Methionine + Oxidized thioredoxin | cytosol | 1.8.4.14 | WP_053946219.1 | -

Subsystem: Methionine Metabolism